MapMan bin: Protein homeostasis > ubiquitin-proteasome system > ubiquitin-fold protein conjugation > CULLIN-based E3 ubiquitin ligase activities > CUL1-based/SCF E3 ubiquitin ligase complexes > F-BOX regulatory substrate adaptor activities > substrate adaptor *(SKIP4)
Species: Solanum tuberosum
Database: MapMan bin assignment (Mercator4 v7, UniTato)
Identifier: 19.2.2.12.3.3.18
Parent bin: Protein homeostasis > ubiquitin-proteasome system > ubiquitin-fold protein conjugation > CULLIN-based E3 ubiquitin ligase activities > CUL1-based/SCF E3 ubiquitin ligase complexes > F-BOX regulatory substrate adaptor activities

Genes assigned to this bin (1):
- Soltu.DM.01G033500
